UTP and CTP dephosphorylation II

Organism: Medicago truncatula
Source: MtruncatulaCyc table of 20230103 (computationally predicted pathway/genome database)

Identifier: PWY-7177
Synonyms: pyrimidine nucleotides dephosphorylation
Pathway class: UTP and CTP Dephosphorylation
Evidence in the reference record: computational

Summary (from the reference record of this pathway):
The key enzyme of this pathway is apyrase (EC 3.6.1.5, apyrase). Apyrases are active against both di- and triphosphate nucleotides (NDPs and NTPs) and hydrolyze NTPs to nucleotide monophosphates (NMPs) in two distinct successive phosphate-releasing steps, with NDPs as intermediates. They are widely distributed in eukaryotic cells from yeast [PMID 10409709] to mammals [PMID 9556635], but similar enzymes have also been reported in bacteria [PMID 15576788]. They differ from ATPases, which specifically hydrolyze ATP, by hydrolyzing both ATP and ADP (although the relative rates of ATP and ADP hydrolysis differ depending on the species) [PMID 8611638]. Apyrases can be divided into ecto-apyrases, in which the catalytic domain is outside the cell [PMID 7721538], and endo-apyrases, with the catalytic site inside the cell [PMID 8611638]. Ecto-apyrases participate in neurotransmission, blood platelet aggregation, and pressure regulation. Endo-apyrases are involved in protein glycosylation and sugar level control and in regulation of membrane integrity. Apyrases are well studied in lower [PMID 8703025, 10409709, 12686557] and higher eukaryotes [PMID 9364474, 11985621, 15122917, 16752921], and less so in plants [PMID 8579614, 17434987]. They appear to be absent from bacteria and archaea. Apyrases are involved in many functions, and the pathway may be utilized in different capacities depending on specific cases. One case that has been studied involves protein and lipid glycosylation within the Golgi apparatus. NDP-sugars are synthesized in the cytosol and translocated into the Golgi lumen via specific membrane carriers. After transfer of sugar residues to proteins and lipids by galactosyltransferases, the resulting NDPs is likely hydrolyzed by the apyrases to NMPs. In this way, the NDPs, which are highly inhibitory to galactosyltransferases, do not accumulate in the lumen of the Golgi apparatus. The NMPs then exit the Golgi lumen by exchange with new cytosolic NDP-sugars via an anti-porter [PMID 9204706, 10409709].

Reaction steps:
1. ATP + UTP + L-glutamine + H2O => 2 H+ + ADP + phosphate + CTP + L-glutamate (EC 6.3.4.2; CTPSYN-RXN)
   enzyme: CTP synthetase, encoded by MtrunA17_Chr1g0195001, MtrunA17_Chr2g0309341, MtrunA17_Chr8g0356221, MtrunA17_Chr8g0369081
2. 2 H2O + CTP => 2 H+ + 2 phosphate + CMP (EC 3.6.1.5; RXN-12200)
   enzyme: apyrase, encoded by MtrunA17_Chr8g0369851, MtrunA17_Chr7g0252941, MtrunA17_Chr7g0252931, MtrunA17_Chr7g0252921, MtrunA17_Chr7g0252911, MtrunA17_Chr7g0252891, MtrunA17_Chr7g0252881, MtrunA17_Chr7g0252861, MtrunA17_Chr6g0461671, MtrunA17_Chr5g0417201, MtrunA17_Chr5g0407961, MtrunA17_Chr4g0058831, MtrunA17_Chr4g0015031
3. 2 H2O + UTP => 2 H+ + 2 phosphate + UMP (EC 3.6.1.5; RXN-12199)
   enzyme: apyrase, encoded by MtrunA17_Chr8g0369851, MtrunA17_Chr7g0252941, MtrunA17_Chr7g0252931, MtrunA17_Chr7g0252921, MtrunA17_Chr7g0252911, MtrunA17_Chr7g0252891, MtrunA17_Chr7g0252881, MtrunA17_Chr7g0252861, MtrunA17_Chr6g0461671, MtrunA17_Chr5g0417201, MtrunA17_Chr5g0407961, MtrunA17_Chr4g0058831, MtrunA17_Chr4g0015031

Genes (17): MtrunA17_Chr1g0195001, MtrunA17_Chr2g0309341, MtrunA17_Chr8g0356221, MtrunA17_Chr8g0369081, MtrunA17_Chr8g0369851, MtrunA17_Chr7g0252941, MtrunA17_Chr7g0252931, MtrunA17_Chr7g0252921, MtrunA17_Chr7g0252911, MtrunA17_Chr7g0252891, MtrunA17_Chr7g0252881, MtrunA17_Chr7g0252861, MtrunA17_Chr6g0461671, MtrunA17_Chr5g0417201, MtrunA17_Chr5g0407961, MtrunA17_Chr4g0058831, MtrunA17_Chr4g0015031
